L-lysine biosynthesis via DAP pathway in Klenkia taihuensis

Class: Amino-acid biosynthesis. Proteins placed by automatic annotation (unreviewed entries).

Sub-pathway: (S)-tetrahydrodipicolinate from L-aspartate
Step 1 of 4: aspartate kinase (EC 2.7.2.4). Genes: SAMN05661030_2115 (A0A1I1NMF3)
  L-aspartate + ATP = 4-phospho-L-aspartate + ADP [RHEA:23776]
Step 2 of 4: aspartate-semialdehyde dehydrogenase (EC 1.2.1.11). Genes: asd (SAMN05661030_2114, A0A1I1NGS0)
  L-aspartate 4-semialdehyde + phosphate + NADP(+) = 4-phospho-L-aspartate + NADPH + H(+) [RHEA:24284]
Step 3 of 4: 4-hydroxy-tetrahydrodipicolinate synthase (EC 4.3.3.7). Genes: dapA (SAMN05661030_3086, A0A1I1RE71), dapA (SAMN05661030_4265, A0A1I1VAG0)
  L-aspartate 4-semialdehyde + pyruvate = (2S,4S)-4-hydroxy-2,3,4,5-tetrahydrodipicolinate + H2O + H(+) [RHEA:34171]
Step 4 of 4: 4-hydroxy-tetrahydrodipicolinate reductase (EC 1.17.1.8). Genes: dapB (SAMN05661030_1574, A0A1I1KY88)
  (S)-2,3,4,5-tetrahydrodipicolinate + NADP(+) + H2O = (2S,4S)-4-hydroxy-2,3,4,5-tetrahydrodipicolinate + NADPH + H(+) [RHEA:35331]
  (S)-2,3,4,5-tetrahydrodipicolinate + NAD(+) + H2O = (2S,4S)-4-hydroxy-2,3,4,5-tetrahydrodipicolinate + NADH + H(+) [RHEA:35323]

Sub-pathway: LL-2,6-diaminopimelate from (S)-tetrahydrodipicolinate (succinylase route)
Step 1 of 3: 2,3,4,5-tetrahydropyridine-2,6-dicarboxylate N-succinyltransferase (EC 2.3.1.117). Genes: dapD (SAMN05661030_1637, A0A1I1MNG2)
  (S)-2,3,4,5-tetrahydrodipicolinate + succinyl-CoA + H2O = (S)-2-succinylamino-6-oxoheptanedioate + CoA [RHEA:17325]

Sub-pathway: DL-2,6-diaminopimelate from LL-2,6-diaminopimelate
Step 1 of 1: diaminopimelate epimerase (EC 5.1.1.7). Genes: dapF (SAMN05661030_4228, A0A1I1VBV6)
  (2S,6S)-2,6-diaminopimelate = meso-2,6-diaminopimelate [RHEA:15393]

Sub-pathway: L-lysine from DL-2,6-diaminopimelate
Step 1 of 1: diaminopimelate decarboxylase (EC 4.1.1.20). Genes: lysA (SAMN05661030_1369, A0A1I1KC57)
  meso-2,6-diaminopimelate + H(+) = L-lysine + CO2 [RHEA:15101]
